MapMan bin: RNA processing > RNA surveillance > mRNA deadenylation-dependent decay > mRNA decapping complex
Species: Schrenkiella parvula
Database: MapMan bin assignment (PLAZA 5.0)
Identifier: 16.4.2.2
Parent bin: RNA processing > RNA surveillance > mRNA deadenylation-dependent decay
Child terms with annotated genes: RNA processing > RNA surveillance > mRNA deadenylation-dependent decay > mRNA decapping complex > regulatory component DCP1 (1); RNA processing > RNA surveillance > mRNA deadenylation-dependent decay > mRNA decapping complex > hydrolase component DCP2 (4); RNA processing > RNA surveillance > mRNA deadenylation-dependent decay > mRNA decapping complex > regulatory component DCP5 (1); RNA processing > RNA surveillance > mRNA deadenylation-dependent decay > mRNA decapping complex > scaffold component VCS (2)

RNA processing > RNA surveillance > mRNA deadenylation-dependent decay > mRNA decapping complex > regulatory component DCP1 (1):
Sp1g07010

RNA processing > RNA surveillance > mRNA deadenylation-dependent decay > mRNA decapping complex > hydrolase component DCP2 (4):
Sp7g01550, Sp6g30460, Sp3g29060, Sp7g03020

RNA processing > RNA surveillance > mRNA deadenylation-dependent decay > mRNA decapping complex > regulatory component DCP5 (1):
Sp1g22580

RNA processing > RNA surveillance > mRNA deadenylation-dependent decay > mRNA decapping complex > scaffold component VCS (2):
- Sp3g11490
- Sp3g11500
